# Protein biosynthesis > mRNA quality control > Exon Junction complex (EJC)

Organism: Chlamydomonas reinhardtii
Source: MapMan bin assignment (PLAZA 5.0)

Protein biosynthesis > mRNA quality control > Exon Junction complex (EJC) > core components (3):
- CHLRE_12g526750v5 (uncharacterized protein)
- CHLRE_03g199647v5 (uncharacterized protein)
- CHLRE_09g392692v5 (uncharacterized protein)

Protein biosynthesis > mRNA quality control > Exon Junction complex (EJC) > peripheral components (4):
CHLRE_06g279250v5, CHLRE_09g387300v5, CHLRE_16g678050v5, CHLRE_03g164950v5

Identifier: 17.3.1
Parent bin: Protein biosynthesis > mRNA quality control
Child terms with annotated genes: Protein biosynthesis > mRNA quality control > Exon Junction complex (EJC) > core components (3); Protein biosynthesis > mRNA quality control > Exon Junction complex (EJC) > peripheral components (4)
